MapMan bin: Protein homeostasis > ubiquitin-proteasome system > membrane-associated protein degradation > ER-associated protein degradation (ERAD) > HRD1 E3 ubiquitin ligase complex
Species: Micromonas commoda
Database: MapMan bin assignment (PLAZA 5.0)
Identifier: 19.2.4.2.1
Parent bin: Protein homeostasis > ubiquitin-proteasome system > membrane-associated protein degradation > ER-associated protein degradation (ERAD)
Child terms with annotated genes: Protein homeostasis > ubiquitin-proteasome system > membrane-associated protein degradation > ER-associated protein degradation (ERAD) > HRD1 E3 ubiquitin ligase complex > E3 ubiquitin ligase component HRD1 (1); Protein homeostasis > ubiquitin-proteasome system > membrane-associated protein degradation > ER-associated protein degradation (ERAD) > HRD1 E3 ubiquitin ligase complex > E2 ubiquitin-conjugating component Ubc7/13/14 (1); Protein homeostasis > ubiquitin-proteasome system > membrane-associated protein degradation > ER-associated protein degradation (ERAD) > HRD1 E3 ubiquitin ligase complex > adaptor protein component HRD3 (1); Protein homeostasis > ubiquitin-proteasome system > membrane-associated protein degradation > ER-associated protein degradation (ERAD) > HRD1 E3 ubiquitin ligase complex > substrate recruitment component OS9 (1); Protein homeostasis > ubiquitin-proteasome system > membrane-associated protein degradation > ER-associated protein degradation (ERAD) > HRD1 E3 ubiquitin ligase complex > associated plant-specific component EBS7 (1); Protein homeostasis > ubiquitin-proteasome system > membrane-associated protein degradation > ER-associated protein degradation (ERAD) > HRD1 E3 ubiquitin ligase complex > associated plant-specific component PAWH (1)

Protein homeostasis > ubiquitin-proteasome system > membrane-associated protein degradation > ER-associated protein degradation (ERAD) > HRD1 E3 ubiquitin ligase complex > E3 ubiquitin ligase component HRD1 (1):
- MCO15G602

Protein homeostasis > ubiquitin-proteasome system > membrane-associated protein degradation > ER-associated protein degradation (ERAD) > HRD1 E3 ubiquitin ligase complex > E2 ubiquitin-conjugating component Ubc7/13/14 (1):
- MCO03G512

Protein homeostasis > ubiquitin-proteasome system > membrane-associated protein degradation > ER-associated protein degradation (ERAD) > HRD1 E3 ubiquitin ligase complex > adaptor protein component HRD3 (1):
MCO08G236

Protein homeostasis > ubiquitin-proteasome system > membrane-associated protein degradation > ER-associated protein degradation (ERAD) > HRD1 E3 ubiquitin ligase complex > substrate recruitment component OS9 (1):
- MCO11G854

Protein homeostasis > ubiquitin-proteasome system > membrane-associated protein degradation > ER-associated protein degradation (ERAD) > HRD1 E3 ubiquitin ligase complex > associated plant-specific component EBS7 (1):
- MCO09G376

Protein homeostasis > ubiquitin-proteasome system > membrane-associated protein degradation > ER-associated protein degradation (ERAD) > HRD1 E3 ubiquitin ligase complex > associated plant-specific component PAWH (1):
- MCO15G334
